Organism: Lotus japonicus
Source: MapMan bin assignment (PLAZA 5.0)

Beta-ring (2):
Lj2g0019079, Lj5g0005474

Beta-ring (1):
Lj1g0018224

Epsilon-ring (1):
Lj5g0025528

Subgroup 4 (1):
LjContig00222g0002891

MapMan bin: Secondary metabolism > terpenoids > carotenoid biosynthesis > xanthophylls > carotenoid hydroxylase activities
Identifier: 9.1.6.2.1
Parent bin: Secondary metabolism > terpenoids > carotenoid biosynthesis > xanthophylls
Child terms with annotated genes: Secondary metabolism > terpenoids > carotenoid biosynthesis > xanthophylls > carotenoid hydroxylase activities > carotenoid beta-ring hydroxylase (BCH) (2); Secondary metabolism > terpenoids > carotenoid biosynthesis > xanthophylls > carotenoid hydroxylase activities > carotenoid beta-ring hydroxylase (LUT5) (1); Secondary metabolism > terpenoids > carotenoid biosynthesis > xanthophylls > carotenoid hydroxylase activities > carotenoid epsilon-ring hydroxylase (LUT1) (1); Secondary metabolism > terpenoids > carotenoid biosynthesis > xanthophylls > carotenoid hydroxylase activities > carotenoid hydroxylase (1)
